Chloroalkane and chloroalkene degradation - Bifidobacterium actinocoloniiforme
KEGG pathway bact00625
Organism: Bifidobacterium actinocoloniiforme (Prokaryotes > Bacteria > Actinomycetota > Bifidobacterium)
Genes are placed on KEGG's reference pathway by orthology. The organism may not use every step.
Class: Metabolism > Xenobiotics biodegradation and metabolism

Reactions
  trans-3-Chloro-2-propene-1-ol => trans-3-Chloroallyl aldehyde. trans-3-Chloro-2-propene-1-ol + NAD+ <=> trans-3-Chloroallyl aldehyde + NADH + H+ (R05233, EC 1.1.1.1). Catalysed by S-(hydroxymethyl)glutathione dehydrogenase / alcohol dehydrogenase: AB656_04475; acetaldehyde dehydrogenase / alcohol dehydrogenase: AB656_06970.
  cis-3-Chloro-2-propene-1-ol => cis-3-Chloroallyl aldehyde. cis-3-Chloro-2-propene-1-ol + NAD+ <=> cis-3-Chloroallyl aldehyde + NADH + H+ (R05234, EC 1.1.1.1). Catalysed by S-(hydroxymethyl)glutathione dehydrogenase / alcohol dehydrogenase: AB656_04475; acetaldehyde dehydrogenase / alcohol dehydrogenase: AB656_06970.
